Prostaglandin biosynthesis in Sorghum bicolor

Class: Lipid metabolism. Proteins placed by automatic annotation (unreviewed entries).

Member: prostaglandin-E synthase (EC 5.3.99.3). Genes: SORBI_3006G032100 (C5YD94)
  prostaglandin H2 = prostaglandin E2 [RHEA:12893]
  prostaglandin H2 = (12S)-hydroxy-(5Z,8E,10E)-heptadecatrienoate + malonaldehyde [RHEA:48644]
